Organism: Petasospora fabianii. Proteins placed by automatic annotation (unreviewed entries).

Other members. Genes: BON22_2438 (A0A1V2L716)

Pathway: siroheme biosynthesis (porphyrin-containing compound metabolism) in Petasospora fabianii.
